A KEGG organism pathway
Organism: Vitis riparia (riverbank grape) (Eukaryotes > Plants > Eudicots > Grape family)
Projected from a reference pathway through KEGG orthologs, so not all of it need apply to this organism.

Reaction sequence 1:
1) Uracil <=> 5,6-Dihydrouracil. 5,6-Dihydrouracil + NADP+ <=> Uracil + NADPH + H+ (R00978, EC 1.3.1.2). Catalysed by dihydropyrimidine dehydrogenase (NADP+): 117904210.
2) 5,6-Dihydrouracil <=> 3-Ureidopropionate. 5,6-Dihydrouracil + H2O <=> 3-Ureidopropionate (R02269, EC 3.5.2.2). Catalysed by dihydropyrimidinase: 117916197.
3) 3-Ureidopropionate <=> beta-Alanine. 3-Ureidopropionate + H2O <=> beta-Alanine + CO2 + Ammonia (R00905, EC 3.5.1.6). Catalysed by beta-ureidopropionase: 117908760, 117910752.
4) New starting compound: Thymine => (R)-5,6-Dihydrothymine. (R)-5,6-Dihydrothymine + NADP+ <=> Thymine + NADPH + H+ (R01415, EC 1.3.1.2). Catalysed by dihydropyrimidine dehydrogenase (NADP+): 117904210.
5) (R)-5,6-Dihydrothymine => (R)-3-Ureidoisobutyrate. (R)-5,6-Dihydrothymine + H2O <=> (R)-3-Ureidoisobutyrate (R03055, EC 3.5.2.2). Catalysed by dihydropyrimidinase: 117916197.
6) (R)-3-Ureidoisobutyrate => (R)-3-Amino-2-methylpropanoate. (R)-3-Ureidoisobutyrate + H2O <=> (R)-3-Amino-2-methylpropanoate + CO2 + Ammonia (R04666, EC 3.5.1.6). Catalysed by beta-ureidopropionase: 117908760, 117910752.

Reaction sequence 2:
1) Propanoyl-CoA <=> Propenoyl-CoA. Propanoyl-CoA + Oxygen <=> Propenoyl-CoA + Hydrogen peroxide (R12356, EC 1.3.3.6). Catalysed by acyl-CoA oxidase: 117917156, 117918015, 117920321, 117926518.
2) Propenoyl-CoA <=> 3-Hydroxypropionyl-CoA. 3-Hydroxypropionyl-CoA <=> Propenoyl-CoA + H2O (R03045, EC 4.2.1.17). Catalysed by enoyl-CoA hydratase: 117915335.
3) 3-Hydroxypropionyl-CoA <=> 3-Hydroxypropanoate. 3-Hydroxypropanoate + CoA <=> 3-Hydroxypropionyl-CoA + H2O (R03158, EC 3.1.2.4). Catalysed by 3-hydroxyisobutyryl-CoA hydrolase: 117907581, 117912777, 117922579, 117922589, 117924851, 117924934, 117926443, 117927993, 117928308, 117928316, 117928317, 117928977, 117929079, 117929110, 117929236, 117931563, 117932646.
4) 3-Hydroxypropanoate <=> 3-Oxopropanoate. 3-Hydroxypropanoate + NAD+ <=> 3-Oxopropanoate + NADH + H+ (R01608, EC 1.1.1.59). Catalysed by 3-hydroxyisobutyrate/3-hydroxypropionate dehydrogenase: 117922860.
5) 3-Oxopropanoate => Acetyl-CoA. 3-Oxopropanoate + CoA + NAD+ <=> Acetyl-CoA + CO2 + NADH + H+ (R00705, EC 1.2.1.18, 1.2.1.27). Catalysed by malonate-semialdehyde dehydrogenase (acetylating) / methylmalonate-semialdehyde dehydrogenase: 117910178, 117910894, 117911388, 117918025. Alternatively: 3-Oxopropanoate + CoA + NADP+ <=> Acetyl-CoA + CO2 + NADPH + H+ (R00706, EC 1.2.1.18). Catalysed by malonate-semialdehyde dehydrogenase (acetylating) / methylmalonate-semialdehyde dehydrogenase: 117910178, 117910894, 117911388, 117918025.

Further reactions:
- beta-Alanine => Pantothenate. ATP + (R)-Pantoate + beta-Alanine <=> AMP + Diphosphate + Pantothenate (R02473, EC 6.3.2.1). Catalysed by pantoate--beta-alanine ligase: 117917623.
- L-Aspartate => beta-Alanine. L-Aspartate <=> beta-Alanine + CO2 (R00489, EC 4.1.1.15). Catalysed by glutamate decarboxylase: 117904515, 117904608, 117912794, 117924911, 117934285.
- Malonyl-CoA => Acetyl-CoA. Malonyl-CoA <=> Acetyl-CoA + CO2 (R00233, EC 4.1.1.9). Catalysed by malonyl-CoA decarboxylase: 117923991.
- Spermine => Spermidine + 3-Aminopropanal. Spermine + Oxygen + H2O <=> Spermidine + 3-Aminopropanal + Hydrogen peroxide (R09076, EC 1.5.3.16, 1.5.3.17). Catalysed by spermine oxidase: 117925674; polyamine oxidase: 117922221, 117924670, 117925498, 117929304; polyamine oxidase: 117904754, 117912466, 117926581.
- 3-Aminopropanal => beta-Alanine. 3-Aminopropanal + NAD+ + H2O <=> beta-Alanine + NADH + H+ (R00904, EC 1.2.1.3). Catalysed by aldehyde dehydrogenase (NAD+): 117904975, 117907850, 117911969, 117914660, 117915686, 117915712, 117918748, 117931058; aldehyde dehydrogenase family 7 member A1: 117922584, 117925129.
- Spermidine => 1,3-Diaminopropane + 4-Aminobutyraldehyde. Spermidine + Oxygen + H2O <=> 1,3-Diaminopropane + 4-Aminobutyraldehyde + Hydrogen peroxide (R01914, EC 1.5.3.14). Catalysed by polyamine oxidase: 117922221, 117924670, 117925498, 117929304.
- 4-Aminobutyraldehyde => 4-Aminobutanoate. 4-Aminobutyraldehyde + NAD+ + H2O <=> 4-Aminobutanoate + NADH + H+ (R02549, EC 1.2.1.3). Catalysed by aldehyde dehydrogenase (NAD+): 117904975, 117907850, 117911969, 117914660, 117915686, 117915712, 117918748, 117931058; aldehyde dehydrogenase family 7 member A1: 117922584, 117925129.
- 1,3-Diaminopropane => 3-Aminopropanal. 1,3-Diaminopropane + Oxygen + H2O <=> 3-Aminopropanal + Ammonia + Hydrogen peroxide (R03139, EC 1.4.3.21). Catalysed by primary-amine oxidase: 117906391, 117914243, 117914474, 117915022, 117915096, 117915349, 117915461, 117933083, 117934397.
- Spermidine => 3-Aminopropanal. Spermidine + Oxygen + H2O <=> Putrescine + 3-Aminopropanal + Hydrogen peroxide (R09077, EC 1.5.3.17). Catalysed by polyamine oxidase: 117904754, 117912466, 117926581.

Compounds on the reference map, across all species:
Acetyl-CoA; L-Aspartate; Malonyl-CoA; beta-Alanine; Propanoyl-CoA; Uracil; L-Histidine; 3-Oxopropanoate; Spermidine; 4-Aminobutanoate; Malonate; Carnosine; 5,6-Dihydrouracil; 4-Aminobutyraldehyde; Spermine; Propynoate; Pantothenate; Propenoyl-CoA; 1,3-Diaminopropane; 3-Hydroxypropanoate; N-Acetyl-beta-alanine; beta-Alanyl-N(pi)-methyl-L-histidine; beta-Alanyl-CoA; 3-Ureidopropionate; D-4'-Phosphopantothenate; Quinolinate; beta-Alanyl-L-arginine; beta-Alanyl-L-lysine; 3-Aminopropanal; 3-Hydroxypropionyl-CoA; beta-Nitropropanoate; 3-Aminopropiononitrile

The pathway described above: beta-Alanine metabolism - Vitis riparia (riverbank grape)
KEGG pathway vri00410
Class: Metabolism > Metabolism of other amino acids

Modules complete in this genome:
- Pyrimidine degradation, uracil => beta-alanine, thymine => 3-aminoisobutanoate (M00046)

Related pathways:
- Fatty acid biosynthesis; Pyrimidine metabolism; Alanine, aspartate and glutamate metabolism; Arginine and proline metabolism; Cyanoamino acid metabolism; Propanoate metabolism; Pantothenate and CoA biosynthesis
